Organism: Corynebacterium endometrii. Proteins placed by automatic annotation (unreviewed entries).

Sub-pathway: protein N(6)-(lipoyl)lysine from octanoyl-[acyl-carrier-protein]
Step 1 of 2: lipoyl(octanoyl) transferase (EC 2.3.1.181). Genes: lipB (CENDO_07870, A0A4V1CEP7)
  octanoyl-[ACP] + L-lysyl-[protein] = N(6)-octanoyl-L-lysyl-[protein] + holo-[ACP] + H(+) [RHEA:17665]
Step 2 of 2: lipoyl synthase (EC 2.8.1.8). Genes: lipA (CENDO_07875, A0A4P7QGX5)
  [[Fe-S] cluster scaffold protein carrying a second [4Fe-4S](2+) cluster] + N(6)-octanoyl-L-lysyl-[protein] + 2 oxidized [2Fe-2S]-[ferredoxin] + 2 S-adenosyl-L-methionine + 4 H(+) = [[Fe-S] cluster scaffold protein] + N(6)-[(R)-dihydrolipoyl]-L-lysyl-[protein] + 4 Fe(3+) + 2 hydrogen sulfide + 2 5'-deoxyadenosine + 2 L-methionine + 2 reduced [2Fe-2S]-[ferredoxin] [RHEA:16585]

Pathway: protein lipoylation via endogenous pathway (protein modification) in Corynebacterium endometrii.
